N-acetylneuraminate degradation in Companilactobacillus allii

Class: Amino-sugar metabolism. Proteins placed by automatic annotation (unreviewed entries).

Sub-pathway: D-fructose 6-phosphate from N-acetylneuraminate
Step 1 of 5: N-acetylneuraminate lyase (EC 4.1.3.3). Genes: nanA (BTM29_03230, A0A1P8Q624)
  aceneuramate = aldehydo-N-acetyl-D-mannosamine + pyruvate [RHEA:23296]
Step 3 of 5: N-acylglucosamine-6-phosphate 2-epimerase (EC 5.1.3.9). Genes: nanE (BTM29_03235, A0A1P8Q1G3)
  an N-acyl-D-glucosamine 6-phosphate = an N-acyl-D-mannosamine 6-phosphate [RHEA:23932]
Step 5 of 5: glucosamine-6-phosphate deaminase (EC 3.5.99.6). Genes: nagB (BTM29_02900, A0A1P8Q132)
  alpha-D-glucosamine 6-phosphate + H2O = beta-D-fructose 6-phosphate + NH4(+) [RHEA:12172]
